Hopanoid biosynthesis in Jatrophihabitans endophyticus

Class: Secondary metabolite biosynthesis. Proteins placed by automatic annotation (unreviewed entries).

Other members. Genes: SAMN05443575_2665 (A0A1M5M975)
